Fatty acid beta-oxidation in [Enterobacter] lignolyticus SCF1

Class: Lipid metabolism. Proteins placed by automatic annotation (unreviewed entries).

Member: enoyl-CoA hydratase (EC 4.2.1.17); 3-hydroxyacyl-CoA dehydrogenase (EC 1.1.1.35); 3-hydroxybutyryl-CoA epimerase (EC 5.1.2.3). Genes: fadJ (Entcl_1392, E3GAB7)
  a (3S)-3-hydroxyacyl-CoA = a (2E)-enoyl-CoA + H2O [RHEA:16105]
  a (3S)-3-hydroxyacyl-CoA + NAD(+) = a 3-oxoacyl-CoA + NADH + H(+) [RHEA:22432]
  a 4-saturated-(3S)-3-hydroxyacyl-CoA = a (3E)-enoyl-CoA + H2O [RHEA:20724]
  (3S)-3-hydroxybutanoyl-CoA = (3R)-3-hydroxybutanoyl-CoA [RHEA:21760]
Member: enoyl-CoA hydratase (EC 4.2.1.17); 3-hydroxyacyl-CoA dehydrogenase (EC 1.1.1.35); 3-hydroxybutyryl-CoA epimerase (EC 5.1.2.3); Delta(3)-Delta(2)-enoyl-CoA isomerase (EC 5.3.3.8). Genes: fadB (Entcl_4192, E3G376)
  a (3S)-3-hydroxyacyl-CoA = a (2E)-enoyl-CoA + H2O [RHEA:16105]
  a (3S)-3-hydroxyacyl-CoA + NAD(+) = a 3-oxoacyl-CoA + NADH + H(+) [RHEA:22432]
  a 4-saturated-(3S)-3-hydroxyacyl-CoA = a (3E)-enoyl-CoA + H2O [RHEA:20724]
  (3S)-3-hydroxybutanoyl-CoA = (3R)-3-hydroxybutanoyl-CoA [RHEA:21760]
  a (3E)-enoyl-CoA = a 4-saturated (2E)-enoyl-CoA [RHEA:45228]
  a (3Z)-enoyl-CoA = a 4-saturated (2E)-enoyl-CoA [RHEA:45900]
Member: long-chain-acyl-CoA dehydrogenase (EC 1.3.8.8); medium-chain acyl-CoA dehydrogenase (EC 1.3.8.7). Genes: Entcl_3493 (E3G870)
  a long-chain 2,3-saturated fatty acyl-CoA + oxidized [electron-transfer flavoprotein] + H(+) = a long-chain (2E)-enoyl-CoA + reduced [electron-transfer flavoprotein] [RHEA:17721]
  a medium-chain 2,3-saturated fatty acyl-CoA + oxidized [electron-transfer flavoprotein] + H(+) = a medium-chain (2E)-enoyl-CoA + reduced [electron-transfer flavoprotein] [RHEA:14477]
Member: acetyl-CoA C-acyltransferase (EC 2.3.1.16). Genes: fadA (Entcl_4193, E3G377), fadI (Entcl_1391, E3GAB6)
  an acyl-CoA + acetyl-CoA = a 3-oxoacyl-CoA + CoA [RHEA:21564]
